Folate metabolism in Vibrio splendidus
Subsystem of Vibrio_splendidus_S51_bc46_testmultiplegenomes (TheMEMOLab/SalmonMicrobialGenomeAtlas_SMGA), a genome-scale metabolic model of Vibrio splendidus. It holds 23 reactions and 25 genes.

reaction | equation | compartment | EC | gene rule | PMID
ADCS: 4-amino-4-deoxychorismate synthase | chorismate + L-glutamine -> 4-amino-4-deoxychorismate + L-glutamate | cytosol | 2.6.1.85 | Vibrio_splendidus_S51_bc46__testmultiplegenomes.RAST.CDS.2906 or Vibrio_splendidus_S51_bc46__testmultiplegenomes.RAST.CDS.1253 | -
ADCL: 4-aminobenzoate synthase | 4-amino-4-deoxychorismate -> 4-Aminobenzoate + H+ + Pyruvate | cytosol | 4.1.3.38 | Vibrio_splendidus_S51_bc46__testmultiplegenomes.RAST.CDS.2158 | -
DHPS: dihydropteroate synthase | 2-Amino-4-hydroxy-6-hydroxymethyl-7,8-dihydropteridine + 4-Aminobenzoate -> Dihydropteroate + H2O | cytosol | - | Vibrio_splendidus_S51_bc46__testmultiplegenomes.RAST.CDS.2588 or (Vibrio_splendidus_S51_bc46__testmultiplegenomes.RAST.CDS.425 or Vibrio_splendidus_S51_bc46__testmultiplegenomes.RAST.CDS.2632 or Vibrio_splendidus_S51_bc46__testmultiplegenomes.RAST.CDS.1301) | -
DHFS: dihydrofolate synthase | ATP + Dihydropteroate + L-glutamate -> ADP + 7,8-Dihydrofolate + H+ + phosphate | cytosol | 6.3.2.12, 6.3.2.17 | Vibrio_splendidus_S51_bc46__testmultiplegenomes.RAST.CDS.2268 and Vibrio_splendidus_S51_bc46__testmultiplegenomes.RAST.CDS.2268 | -
DHFOR2: dihydrofolate reductase | 7,8-Dihydrofolate + NADP+ <-> Folate + NADPH | cytosol | - | Vibrio_splendidus_S51_bc46__testmultiplegenomes.RAST.CDS.1298 or Vibrio_splendidus_S51_bc46__testmultiplegenomes.RAST.CDS.376 | -
DHFR: Dihydrofolate Reductase | 7,8-Dihydrofolate + H+ + NADPH <-> NADP+ + 5,6,7,8-Tetrahydrofolate | cytosol | 1.5.1.3 | Vibrio_splendidus_S51_bc46__testmultiplegenomes.RAST.CDS.1298 or Vibrio_splendidus_S51_bc46__testmultiplegenomes.RAST.CDS.376 | -
FTHFL: Formate-Tetrahydrofolate Ligase | ATP + Formate + 5,6,7,8-Tetrahydrofolate -> 10-Formyltetrahydrofolate + ADP + phosphate | cytosol | - | Vibrio_splendidus_S51_bc46__testmultiplegenomes.RAST.CDS.3496 | -
FPGS7: Folylpolyglutamate Synthetase (10Fthf) | 10-Formyltetrahydrofolate + ATP + 4 L-glutamate -> 10-formyltetrahydrofolate-[Glu](5) + ADP + 3 H2O + H+ + phosphate | cytosol | - | Vibrio_splendidus_S51_bc46__testmultiplegenomes.RAST.CDS.2268 and Vibrio_splendidus_S51_bc46__testmultiplegenomes.RAST.CDS.2268 | -
FTHFD: formyltetrahydrofolate deformylase | 10-Formyltetrahydrofolate + H2O -> Formate + H+ + 5,6,7,8-Tetrahydrofolate | cytosol | 3.5.1.10 | Vibrio_splendidus_S51_bc46__testmultiplegenomes.RAST.CDS.2302 | -
THFHL: rxn03005 | N2-Formyl-N1-(5-phospho-D-ribosyl)glycinamide + 2 H+ + 5,6,7,8-Tetrahydrofolate <-> N1-(5-Phospho-D-ribosyl)glycinamide + H2O + 5,10-Methenyltetrahydrofolate | cytosol | - | Vibrio_splendidus_S51_bc46__testmultiplegenomes.RAST.CDS.2394 | -
FOMETR: aminomethyltransferase | 5-formyltetrahydrofolate(2-) + H+ <-> H2O + 5,10-Methenyltetrahydrofolate | cytosol | - | Vibrio_splendidus_S51_bc46__testmultiplegenomes.RAST.CDS.2446 or Vibrio_splendidus_S51_bc46__testmultiplegenomes.RAST.CDS.3505 | -
MTHFC: Methenyltetrahydrofolate Cyclohydrolase | H2O + 5,10-Methenyltetrahydrofolate <-> 10-Formyltetrahydrofolate + H+ | cytosol | 1.5.1.15, 3.5.4.9 | Vibrio_splendidus_S51_bc46__testmultiplegenomes.RAST.CDS.2283 | -
MTHFD: Methylenetetrahydrofolate Dehydrogenase (NADP) | 5,10-Methylenetetrahydrofolate + NADP+ <-> 5,10-Methenyltetrahydrofolate + NADPH | cytosol | 1.5.1.5 | Vibrio_splendidus_S51_bc46__testmultiplegenomes.RAST.CDS.2283 | -
FOLD3: dihydropteroate synthase | 2-Amino-4-hydroxy-6-hydroxymethyl-7,8-dihydropteridine diphosphate + 4-Aminobenzoate -> Dihydropteroate + Diphosphate | cytosol | 2.5.1.15 | Vibrio_splendidus_S51_bc46__testmultiplegenomes.RAST.CDS.2588 or (Vibrio_splendidus_S51_bc46__testmultiplegenomes.RAST.CDS.1301 or Vibrio_splendidus_S51_bc46__testmultiplegenomes.RAST.CDS.425 or Vibrio_splendidus_S51_bc46__testmultiplegenomes.RAST.CDS.2632) | -
AKP1: alkaline phosphatase (Dihydroneopterin) | 7,8-dihydroneopterin 3-triphosphate(4-) + 3 H2O -> Dihydroneopterin + 2 H+ + 3 phosphate | cytosol | 3.1.3.1 | Vibrio_splendidus_S51_bc46__testmultiplegenomes.RAST.CDS.4529 or Vibrio_splendidus_S51_bc46__testmultiplegenomes.RAST.CDS.2253 or Vibrio_splendidus_S51_bc46__testmultiplegenomes.RAST.CDS.3558 | -
DHNPA: dihydroneopterin aldolase | Dihydroneopterin -> 2-Amino-4-hydroxy-6-hydroxymethyl-7,8-dihydropteridine + glycolaldehyde | cytosol | - | Vibrio_splendidus_S51_bc46__testmultiplegenomes.RAST.CDS.424 | -
HPPK: 2-amino-4-hydroxy-6-hydroxymethyldihydropteridine diphosphokinase | 2-Amino-4-hydroxy-6-hydroxymethyl-7,8-dihydropteridine + ATP -> 2-Amino-4-hydroxy-6-hydroxymethyl-7,8-dihydropteridine diphosphate + AMP + H+ | cytosol | - | Vibrio_splendidus_S51_bc46__testmultiplegenomes.RAST.CDS.425 or Vibrio_splendidus_S51_bc46__testmultiplegenomes.RAST.CDS.2632 or Vibrio_splendidus_S51_bc46__testmultiplegenomes.RAST.CDS.1301 | -
FTHFCL: 5-Formethyltetrahydrofolate Cyclo-Ligase | 5-formyltetrahydrofolate(2-) + ATP -> ADP + 5,10-Methenyltetrahydrofolate + phosphate | cytosol | 6.3.3.2 | Vibrio_splendidus_S51_bc46__testmultiplegenomes.RAST.CDS.2711 | -
METFR: methylenetetrahydrofolate reductase NADPH2 | 5-Methyltetrahydrofolate + NADP+ <-> 2 H+ + 5,10-Methylenetetrahydrofolate + NADPH | cytosol | - | Vibrio_splendidus_S51_bc46__testmultiplegenomes.RAST.CDS.2939 | -
r0120: GTP 7, 8-8, 9-Dihydrolase | GTP + H2O -> Formamidopyrimidine nucleoside triphosphate | cytosol | 3.5.4.16 | Vibrio_splendidus_S51_bc46__testmultiplegenomes.RAST.CDS.4791 or Vibrio_splendidus_S51_bc46__testmultiplegenomes.RAST.CDS.1299 | -
r0775: Formamidopyrimidine Nucleoside Triphosphate 7, 8-8, 9-Dihydrolase | Formamidopyrimidine nucleoside triphosphate + H2O -> 2,5-Diaminopyrimidine nucleoside triphosphate + Formate + H+ | cytosol | 3.5.4.16 | Vibrio_splendidus_S51_bc46__testmultiplegenomes.RAST.CDS.1299 or Vibrio_splendidus_S51_bc46__testmultiplegenomes.RAST.CDS.4791 | -
r0777: GTP 7, 8-8, 9-Dihydrolase | 2,5-Diaminopyrimidine nucleoside triphosphate -> 2,5-Diamino-6-(5-triphosphoryl-3,4-trihydroxy-2-oxopentyl)- amino-4-oxopyrimidine | cytosol | 3.5.4.16 | Vibrio_splendidus_S51_bc46__testmultiplegenomes.RAST.CDS.4791 or Vibrio_splendidus_S51_bc46__testmultiplegenomes.RAST.CDS.1299 | -
r0708: 2-Amino-4-Hydroxy-6- (Erythro-1, 2, 3-Trihydroxypropyl) Dihydropteridine Triphosphate 7, 8-8, 9-Dihydrolase | 7,8-dihydroneopterin 3-triphosphate(4-) + H2O -> 2,5-Diamino-6-(5-triphosphoryl-3,4-trihydroxy-2-oxopentyl)- amino-4-oxopyrimidine | cytosol | 3.5.4.16 | Vibrio_splendidus_S51_bc46__testmultiplegenomes.RAST.CDS.2322 or (Vibrio_splendidus_S51_bc46__testmultiplegenomes.RAST.CDS.4791 or Vibrio_splendidus_S51_bc46__testmultiplegenomes.RAST.CDS.1299) | -